Carbohydrate-active enzymes of one genome, by CAZy family (locus or protein name [GenBank protein]).
Glycoside Hydrolases (GH) in 4 proteins; GlycosylTransferases (GT) in 25 proteins; Carbohydrate Esterases (CE) in 3 proteins; Carbohydrate-Binding Modules (CBM) in 3 proteins

GH73 (1): LDK10_11470 [WYE63282.1]
GH77 (1): LDK10_04240 (MalQ) [WYE64418.1]
GT1 (1): LDK10_11255 [WYE63239.1]
GT2 (5): LDK10_03315 [WYE64237.1]; LDK10_11245 [WYE63237.1]; LDK10_09090 [WYE62840.1]; LDK10_01910 [WYE63965.1]; LDK10_06550 [WYE64858.1]
GT4 (2): LDK10_06480 [WYE64844.1]; LDK10_09165 [WYE62853.1]
GT4+CE4 (1): LDK10_07710 [WYE62588.1]
GT5 (1): LDK10_04265 [WYE64423.1]
GT9 (5): LDK10_05160 [WYE64591.1]; LDK10_01930 [WYE63969.1]; LDK10_01920 [WYE63967.1]; LDK10_01915 [WYE63966.1]; LDK10_06485 [WYE64845.1]
GT19 (1): LDK10_02820 (LpxB) [WYE64142.1]
GT28 (1): LDK10_06830 (MurG) [WYE62429.1]
GT30 (1): LDK10_11610 (TrmB) [WYE63308.1]
GT35 (1): LDK10_04245 [WYE64419.1]
GT51 (2): LDK10_02720 (PbpC) [WYE64122.1]; LDK10_01835 [WYE63951.1]
GT104 (1): LDK10_06075 (EarP) [WYE64766.1]
GT119 (2): LDK10_12985 [WYE63545.1]; LDK10_05385 (RodA) [WYE64631.1]
GT121 (1): LDK10_06465 [WYE64842.1]
CE9 (1): LDK10_02880 (NagA) [WYE64154.1]
CE11 (1): LDK10_02800 (LpxC) [WYE64138.1]
CBM48+GH13 (2): LDK10_03070 [WYE64190.1]; LDK10_04250 (GlgB) [WYE64420.1]
CBM50+CBM50 (1): LDK10_01610 [WYE63908.1]

Together, these records describe Fusobacterium animalis KCOM3127.